AGORA2 Edwardsiella tarda FL6 60: genome-scale metabolic model of Edwardsiella tarda FL6 60 (version 2.01)
AGORA2 reconstructs the metabolism of human-associated microbes: drafts from KBase/ModelSEED refined with the DEMETER pipeline (Heinken et al. 2023, PMID 36658342).

The model has 2875 reactions, 2362 metabolites and 801 genes. Metabolites by compartment: cytosol 1376, extracellular space 493, periplasm 493.

Subsystems (reactions, genes):
- Transport, periplasmatic: 1011, 0
- Exchange/demand reaction: 517, 98
- Glycerophospholipid metabolism: 232, 27
- Drug metabolism: 175, 2
- Fatty acid synthesis: 111, 11
- Nucleotide interconversion: 73, 40
- Glycolysis/gluconeogenesis: 33, 34
- Vitamin B12 metabolism: 33, 28
- Cell wall biosynthesis: 33, 19
- Lipopolysaccharide biosynthesis: 30, 19
- Reactions with no subsystem: 30, 11
- Folate metabolism: 29, 24
- Valine, leucine, and isoleucine metabolism: 25, 23
- Ubiquinone and other terpenoid-quinone biosynthesis: 24, 17
- Pyrimidine synthesis: 24, 18
- Methionine and cysteine metabolism: 23, 24
- Glycine, serine, alanine, and threonine metabolism: 22, 26
- Pentose phosphate pathway: 21, 22
- Arginine and proline metabolism: 21, 19
- Citric acid cycle: 20, 26
- Peptide metabolism: 18, 6
- Lysine metabolism: 17, 14
- Pyruvate metabolism: 17, 28
- Biotin metabolism: 16, 7
- Aminosugar metabolism: 16, 21
- Starch and sucrose metabolism: 15, 8
- Vitamin B2 metabolism: 14, 15
- NAD metabolism: 14, 14
- Vitamin B6 metabolism: 13, 14
- Purine synthesis: 13, 11
- Terpenoid backbone biosynthesis: 13, 7
- Purine catabolism: 12, 16
- CoA synthesis: 12, 10
- Pyrimidine catabolism: 12, 7
- Pentose and glucuronate interconversions: 11, 11
- Tryptophan metabolism: 11, 13
- Thiamine metabolism: 11, 10
- Histidine metabolism: 11, 8
- Phenylalanine metabolism: 11, 16
- Fatty acid oxidation: 10, 6
- Alanine and aspartate metabolism: 10, 17
- Glutamate metabolism: 10, 12
- Heme synthesis: 8, 7
- Fructose and mannose metabolism: 8, 7
- Urea cycle: 7, 8
- Butanoate metabolism: 6, 9
- Glyoxylate and dicarboxylate metabolism: 6, 11
- Propanoate metabolism: 5, 11
- Tyrosine metabolism: 5, 7
- Galactose metabolism: 5, 7
- Unassigned: 5, 3
- Nucleotide salvage pathway: 4, 4
- Glutathione metabolism: 4, 9
- Others: 3, 3
- Tetrahydrobiopterin metabolism: 3, 2
- Plant polysaccharide degradation: 3, 2
- Inositol phosphate metabolism: 3, 1
- ROS detoxification: 3, 5
- Ascorbate and aldarate metabolism: 2, 2
- Cholesterol metabolism: 2, 1
- Nucleotide sugar metabolism: 2, 3
- tRNA Charging: 2, 2
- Selenoamino acid metabolism: 2, 2
- Nitrogen metabolism: 2, 1
- Sulfur metabolism: 2, 2
- Aminobenzoate degradation: 1, 1
- Beta-alanine metabolism: 1, 1
- Heparan sulfate degradation: 1, 1
- Miscellaneous: 1, 1
- Squalene and cholesterol synthesis: 1, 1
- Benzoate degradation: 1, 1
- Oxidative phosphorylation: 1, 2
- Lipoate metabolism: 1, 1
- Naphthalene degradation: 1, 4

Biomass reaction biomass345: 0.0030965 10-Formyltetrahydrofolate + 0.0030965 2-Demethylmenaquinone 8 + 0.0030965 5-Methyltetrahydrofolate + 0.0030965 acyl carrier protein + 0.025011 Peptidoglycan polymer (n subunits) + 0.0030965 Adenosylcobalamin + 0.42793 L-alanine + 0.0030965 S-Adenosyl-L-methionine + 0.2467 L-arginine + 0.20083 L-asparagine + 0.20083 L-aspartate + 40.1102 ATP + 0.0030965 calcium(2+) + 0.0030965 Chloride + 0.010648 cardiolipin (tetraoctadecanoyl, n-C18:0) + 0.010648 cardiolipin (14-methyl-hexadecanoyl, anteiso-C17) + 0.010648 cardiolipin (15-methyl-hexadecanoyl, iso-C17) + 0.0030965 Coenzyme A + 0.0030965 Co2+ + 0.025011 core oligosaccharide lipid A + 0.084104 CTP + 0.0030965 Cu2+ + 0.076146 L-cysteine + 0.016021 dATP + 0.016021 dCTP + 0.016021 dGTP + DNA replication + 0.02504 dTDP-L-rhamnose + 0.016021 dTTP + 0.0030965 Flavin adenine dinucleotide oxidized + 0.0030965 Fe2+ + 0.0030965 Fe3+ + 0.21909 L-glutamine + 0.21909 L-glutamate + 0.50987 Glycine + 0.0030965 Reduced glutathione + 0.13541 GTP + 35.5403 Water + 0.079264 L-histidine + 0.2418 L-isoleucine + 0.0030965 potassium + 0.02504 KDO(2)-lipid IV(A) with laurate + 0.37539 L-leucine + 0.28544 L-lysine + 0.1278 L-methionine + 0.0030965 magnesium + 0.0030965 Mn2+ + 0.0030965 Menaquinone 8 + 0.0030965 Nicotinamide adenine dinucleotide + 0.0030965 Nicotinamide adenine dinucleotide phosphate + 0.010648 phosphatidylethanolamine (dioctadecanoyl, n-C18:0) + 0.010648 Phosphatidylethanolamine (14-methyl-hexadecanoyl, anteiso-C17) + 0.010648 Phosphatidylethanolamine (15-methyl-hexadecanoyl, iso-C17) + 0.010648 Phosphatidylglycerol (dioctadecanoyl, n-C18:0) + 0.010648 Phosphatidylglycerol (14-methyl-hexadecanoyl, anteiso-C17) + 0.010648 Phosphatidylglycerol (15-methyl-hexadecanoyl, iso-C17) + 0.15452 L-phenylalanine + 0.0030965 Protoheme + 0.18435 L-proline + Protein biosynthesis + 0.0030965 Putrescine + 0.0030965 Pyridoxal 5-phosphate + 0.0030965 Ubiquinone-8 + 0.0030965 Riboflavin + RNA transcription + 0.17946 L-serine + 0.0030965 Siroheme + 0.0030965 sulfate + 0.0030965 Spermidine + 0.0030965 5,6,7,8-Tetrahydrofolate + 0.0030965 Thiamine diphosphate + 0.21107 L-threonine + 0.047202 L-tryptophan + 0.12068 L-tyrosine + 0.025011 Undecaprenyl diphosphate + 0.090832 UTP + 0.35223 L-valine + 0.0030965 Zinc => 0.025011 Peptidoglycan polymer (n-1 subunits) + 40 ADP + 0.0030965 apoprotein + Produced biomass + 0.0030965 Cobinamide + 0.0030965 5,6-Dimethylbenzimidazole + 40 proton + 39.9969 hydrogenphosphate + 0.4846 Diphosphate